Gut microbiome atlas model msp_0306: Pyruvate metabolism
Organism: Firmicutes bacterium CAG:176 (metagenomic species pangenome msp_0306)
7 reactions.
The model file names no subsystems; reactions are grouped by the subsystem or pathway that their identifiers have in BiGG, VMH, KEGG or MetaCyc, so a group may be only a fragment of its pathway.

1. ATP:pyruvate,orthophosphate phosphotransferase, EC 2.7.9.1
   PPi + AMP + Phosphoenolpyruvate → ATP + Phosphate + Pyruvate + H+  (cytosol)

2. (S)-Malate:NADP+ oxidoreductase(oxaloacetate-decarboxylating), EC 1.1.1.38, 1.1.1.39, 1.1.1.40, 4.1.1.3
   NAD + L-Malate ⇌ NADH + CO2 + Pyruvate  (cytosol)

3. (S)-Malate:NADP+ oxidoreductase(oxaloacetate-decarboxylating), EC 1.1.1.38, 1.1.1.39, 1.1.1.40, 4.1.1.3
   NADP + L-Malate ⇌ NADPH + CO2 + Pyruvate  (cytosol)

4. (R)-Lactate:NAD+ oxidoreductase, EC 1.1.1.28
   NADH + Pyruvate + H+ → NAD + D-Lactate  (cytosol)

5. Oxaloacetate carboxy-lyase, EC 4.1.1.3
   Oxaloacetate + H+ → CO2 + Pyruvate  (cytosol)

6. S-(2-Hydroxyacyl)glutathione hydrolase, EC 3.1.2.6
   H2O + (R)-S-Lactoylglutathione → GSH + H+ + D-Lactate  (cytosol)

7. (R)-Lactaldehyde:NAD+ oxidoreductase, EC 1.1.1.78, 1.1.1.79, 1.1.1.21
   NADH + H+ + 2-Oxopropanal → NAD + D-Lactaldehyde  (cytosol)